Organism: Oryza sativa Japonica Group
Source: MapMan bin assignment (MapMan store resource 541)

Component SCD1 (1):
LOC4326316

Component SCD2 (3):
LOC4337810, LOC4326960, LOC4350603

MapMan bin: Vesicle trafficking > exocytic trafficking > exocytosis regulation > Exocyst-associated SCD complex
Identifier: 22.4.2.1
Parent bin: Vesicle trafficking > exocytic trafficking > exocytosis regulation
Child terms with annotated genes: Vesicle trafficking > exocytic trafficking > exocytosis regulation > Exocyst-associated SCD complex > component SCD1 (1); Vesicle trafficking > exocytic trafficking > exocytosis regulation > Exocyst-associated SCD complex > component SCD2 (3)
